MapMan bin: metal handling > regulation
Species: Physcomitrium patens
Database: MapMan bin assignment (MapMan 3, cosmoss V1.6)
Identifier: 15.3
Parent bin: metal handling

Genes assigned to this bin (7):
- Pp1s111_19V6.1
- Pp1s194_28V6.1
- Pp1s395_52V6.1
- Pp1s65_281V6.1
- Pp1s69_28V6.1
- Pp1s76_45V6.1
- Pp1s9_208V6.1
